Organism: Paenibacillus yonginensis. Proteins placed by automatic annotation (unreviewed entries).

Sub-pathway: glycine from L-serine
Step 1 of 1: glycine hydroxymethyltransferase (EC 2.1.2.1). Genes: glyA (AWM70_17470, A0A1B1N3Z1)
  (6R)-5,10-methylene-5,6,7,8-tetrahydrofolate + glycine + H2O = (6S)-5,6,7,8-tetrahydrofolate + L-serine [RHEA:15481]

Pathway: glycine biosynthesis (amino-acid biosynthesis) in Paenibacillus yonginensis.
